# Photosynthesis - antenna proteins - Bathycoccus prasinos
KEGG pathway bpg00196
Organism: Bathycoccus prasinos (Eukaryotes > Plants > Green algae > Mamiellophyceae)
Derived from the reference map by orthology, which does not show that the pathway is active here.
Class: Metabolism > Energy metabolism

The chlorophyll-binding subunits of photosystems I and II are internal antenna light-harvesting proteins of oxygenic photosynthesis. The antenna proteins that exist in phycobilisomes in cyanobacteria and light-harvesting chlorophyll protein complexes in green plants act as peripheral antenna systems, enabling more efficient absorption of light energy.

Genes:
* Bathy08g01840: prasinophyte specific chlorophyll a/b-binding protein, chloroplast precursor [K08907]
* Bathy14g02170: hypothetical protein [K08907]
* Bathy10g00210: hypothetical protein [K08908]
* Bathy14g01850: hypothetical protein [K08908]
* Bathy09g00740: hypothetical protein [K08909]
* Bathy03g04620: hypothetical protein [K08911]
* Bathy01g02900: prasinophyte specific chlorophyll a/b-binding protein, chloroplast precursor [K08913]
* Bathy02g03130: prasinophyte specific chlorophyll a/b-binding protein, chloroplast precursor [K08915]
* Bathy07g04750: prasinophyte specific chlorophyll a/b-binding protein, chloroplast precursor [K08915]
* Bathy16g01970: hypothetical protein [K08915]
* Bathy12g03300: hypothetical protein [K08916]
* Bathy13g02460: hypothetical protein [K14172]
